AMP biosynthesis via de novo pathway in Mycolicibacterium fluoranthenivorans

Class: Purine metabolism. Proteins placed by automatic annotation (unreviewed entries).

Sub-pathway: AMP from IMP
Step 1 of 2: adenylosuccinate synthase (EC 6.3.4.4). Genes: purA (FHU31_000937, A0A1G4WGH3)
  IMP + L-aspartate + GTP = N(6)-(1,2-dicarboxyethyl)-AMP + GDP + phosphate + 2 H(+) [RHEA:15753]
Step 2 of 2: adenylosuccinate lyase (EC 4.3.2.2). Genes: FHU31_004782 (A0A7X5U3N7)
  (2S)-2-[5-amino-1-(5-phospho-beta-D-ribosyl)imidazole-4-carboxamido]succinate = 5-amino-1-(5-phospho-beta-D-ribosyl)imidazole-4-carboxamide + fumarate [RHEA:23920]
  N(6)-(1,2-dicarboxyethyl)-AMP = fumarate + AMP [RHEA:16853]
